Dimethylallyl diphosphate biosynthesis in Centipeda flueggei ATCC 43531

Class: Isoprenoid biosynthesis. Proteins placed by automatic annotation (unreviewed entries).

Sub-pathway: dimethylallyl diphosphate from (2E)-4-hydroxy-3-methylbutenyl diphosphate
Step 1 of 1: 4-hydroxy-3-methylbut-2-enyl diphosphate reductase (EC 1.17.7.4). Genes: ispH (HMPREF0908_0761, C4V2L7)
  dimethylallyl diphosphate + 2 oxidized [2Fe-2S]-[ferredoxin] + H2O = (2E)-4-hydroxy-3-methylbut-2-enyl diphosphate + 2 reduced [2Fe-2S]-[ferredoxin] + 2 H(+) [RHEA:24825]
  isopentenyl diphosphate + 2 oxidized [2Fe-2S]-[ferredoxin] + H2O = (2E)-4-hydroxy-3-methylbut-2-enyl diphosphate + 2 reduced [2Fe-2S]-[ferredoxin] + 2 H(+) [RHEA:24488]
